L-methionine biosynthesis via salvage pathway in Guyparkeria halophila

Class: Amino-acid biosynthesis. Proteins placed by automatic annotation (unreviewed entries).

Sub-pathway: L-methionine from S-methyl-5-thio-alpha-D-ribose 1-phosphate
Step 1 of 6: S-methyl-5-thioribose-1-phosphate isomerase (EC 5.3.1.23). Genes: mtnA (GM160_08365, A0A6I6CWX9)
  5-(methylsulfanyl)-alpha-D-ribose 1-phosphate = 5-(methylsulfanyl)-D-ribulose 1-phosphate [RHEA:19989]
  5-deoxy-alpha-D-ribose 1-phosphate = 5-deoxy-D-ribulose 1-phosphate [RHEA:61296]
